1870987.3 (emmamglass/ProbioticsAndWomensHealth): Reactions with no subsystem
Organism: Collinsella vaginalis
101 reactions and 86 genes.
Gene identifiers with a prefix, such as meye:TL18_06655, appear to be sequence matches in KEGG and can belong to other species.

1. 2-dehydro-L-idonate:NADP+ 5-oxidoreductase, EC 1.1.1.274
   2-Dehydro-D-galactonate + NADP ⇌ NADPH + 2,5-diketo-D-gluconate + H+  (cytosol)
   Genes: meye:TL18_06655 or acto:C3V41_00265 or agm:DCE93_03430

2. Aconitate Hydratase, Glyoxysome, EC 4.2.1.3
   Citrate ⇌ Isocitrate  (cytosol)
   Genes: gpa:GPA_30180 or ele:Elen_2333

3. Purine-Nucleoside:Phosphate Ribosyltransferase, EC 2.4.2.1
   Purine + Ribose 1-phosphate → Phosphate + Nebularine  (cytosol)
   Genes: cgo:Corgl_0521 or apv:Apar_0977

4. R08125, EC 3.5.-.-
   Fructoselysine 6-phosphate + H2O ⇌ D-Lysine + beta-D-Glucose 6-phosphate  (cytosol)
   Genes: meku:HUW50_21695

5. 6-Phospho-Beta-D-Glucosyl-(1->4)-D-Glucose 6-Phosphoglucohydrolase, EC 3.2.1.86
   cellobiose 6-phoshate + H2O ⇌ beta-D-Glucose + beta-D-Glucose 6-phosphate  (cytosol)
   Genes: caer:CSV91_08375 or sga:GALLO_1851 or caer:CSV91_08230 or erm:EYR00_14340 or capr:EQM14_03855 or lamy:B1745_06295 or gjf:M493_18070 or erb:A4V01_18600 or cgo:Corgl_0941 or efc:EFAU004_00325 or caer:CSV91_06455 or sof:NCTC11214_02786 or rgn:RGna_14475 or cgo:Corgl_1442

6. rxn03282, EC 1.1.1.1
   5beta-Cholestane-3alpha,7alpha,26-triol + NAD ⇌ 3alpha,7alpha-Dihydroxy-5beta-cholestan-26-al + NADH + H+  (cytosol)
   Genes: lli:uc509_1501

7. NADH:(quinone-acceptor) oxidoreductase, EC 1.6.5.2
   Vitamin K + NADH + H+ ⇌ Reduced Vitamin K + NAD  (cytosol)
   Genes: dwd:DSCW_49790

8. Pled, EC 2.7.7.65
   2 GTP ⇌ cdiGMP + 2 PPi + 2 H+  (cytosol)
   Genes: ncb:C0V82_01050 or rpod:E0E05_07375 or aza:AZKH_3277 or mzi:HWN40_09105 or caby:Cabys_1654 or gba:J421_2715 or hyo:NNO_1164 or mgm:Mmc1_2943 or bmed:GYM46_01435

9. Phosphodiesterase (Misleading), EC 3.1.4.52
   H2O + cdiGMP ⇌ 5'-Phosphoguanylyl(3'->5')guanosine + H+  (cytosol)
   Genes: vcx:VAA049_1151

10. CTP:tRNA cytidylyltransferase, EC 2.7.7.72
   CTP + tRNA with a 3' cytidine ⇌ tRNA with a 3' CC + PPi + H+  (cytosol)
   Genes: caer:CSV91_02585 or cgo:Corgl_1106

11. ATP:tRNA adenylyltransferase, EC 2.7.7.72
   tRNA with a 3' CC + ATP ⇌ tRNA with a 3' CCA end + PPi + H+  (cytosol)
   Genes: caer:CSV91_02585 or cgo:Corgl_1106

12. 4-amino-4-deoxy-alpha-L-arabinopyranosyl ditrans,octacis-undecaprenyl phosphate:KDO2-lipid A 4-amino-4-deoxy-alpha-L-arabinopyranosyltransferase, EC 2.4.2.43
   kdo2-lipid a + Undecaprenyl phosphate alpha-L-Ara4N ⇌ alpha-Kdo-(2->4)-alpha-Kdo-(2->6)-[4-P-L-Ara4N]-lipid A + (2Z,6Z,10Z,14Z,18Z,22Z,26Z,30Z,34E,38E)-3,7,11,15,19,23,27,31,35,39,43-undecamethyltetratetraconta-2,6,10,14,18,22,26,30,34,38,42-undecaen-1-yl phosphate  (cytosol)
   Genes: tgr:Tgr7_3093

13. Undecaprenyl Phosphate-Alpha-L-Ara4N Transferase, EC 2.4.2.43
   Lipid IV(A) + Undecaprenyl phosphate alpha-L-Ara4N ⇌ Lipid IIA + (2Z,6Z,10Z,14Z,18Z,22Z,26Z,30Z,34E,38E)-3,7,11,15,19,23,27,31,35,39,43-undecamethyltetratetraconta-2,6,10,14,18,22,26,30,34,38,42-undecaen-1-yl phosphate  (cytosol)
   Genes: tgr:Tgr7_3093

14. Undecaprenyl Phosphate-Alpha-L-Ara4N Transferase, EC 2.4.2.43
   kdo2-lipid iva + Undecaprenyl phosphate alpha-L-Ara4N ⇌ 4'-alpha-L-Ara4N-alpha-KDO-(2->4)-alpha-KDO-(2->6)-lipid IVA + (2Z,6Z,10Z,14Z,18Z,22Z,26Z,30Z,34E,38E)-3,7,11,15,19,23,27,31,35,39,43-undecamethyltetratetraconta-2,6,10,14,18,22,26,30,34,38,42-undecaen-1-yl phosphate  (cytosol)
   Genes: tgr:Tgr7_3093

15. ATP:adenylylsulfate 3'-phosphotransferase, EC 2.7.1.25
   ATP + Adenylylselenate ⇌ 3'-Phosphoadenylylselenate + ADP + H+  (cytosol)
   Genes: brk:CWS35_01960 or nio:NITINOP_1277 or ksc:CD178_02331

16. Cyanoglycoside glucohydrolase, EC 3.2.1.21
   Cyanoglycoside + H2O ⇌ Cyanohydrin + D-Glucose  (cytosol)
   Genes: now:GBF35_11770 or noa:BKM31_32915

17. B-Galactosidase, EC 3.2.1.108, 3.2.1.23
   D-Glucose + Galactose → LACT + H2O  (cytosol)
   Genes: lrs:PX52LOC_03356

18. Monocarboxylic acid amide amidohydrolase, EC 3.5.1.4
   Monocarboxylic acid amide + H2O ⇌ Carboxylic acid + NH3  (cytosol)
   Genes: vei:Veis_0353 or lagg:B0E33_10030

19. Os03g0599800 protein, EC 5.4.99.30
   UDP-L-arabinofuranose ⇌ UDP-L-arabinose  (cytosol)
   Genes: caer:CSV91_01425 or shi:Shel_14770

20. N-Acetylmuramoyl-Ala amidohydrolase, EC 3.5.1.28
   N-Acetylmuramoyl-Ala + H2O ⇌ N-Acetyl-D-muramoate + L-Alanine  (cytosol)
   Genes: bko:CKF48_14620 or ssuy:YB51_3430 or afo:Afer_0032

21. Protein biosynthesis
   0.05 L-Histidine + 0.5 L-Alanine + 0.25 L-Arginine + 0.5 L-Asparagine + 0.5 L-Aspartate + 0.05 L-Cysteine + 0.25 L-Glutamine + 0.5 L-Glutamate + 0.5 Glycine + 0.5 L-Isoleucine + 0.5 L-Leucine + 0.5 L-Lysine + 0.25 L-Methionine + 0.5 L-Phenylalanine + 0.25 L-Proline + 0.5 L-Serine + 0.5 L-Threonine + 0.05 L-Tryptophan + 0.25 L-Tyrosine + 0.5 L-Valine + H2O + 20 ATP → Protein biosynthesis + 20 ADP + 20 Phosphate  (cytosol)

22. Biomass Reaction
   0.4 Protein biosynthesis + 0.15 RNA transcription + 0.05 DNA replication + 0.05 Lipid + 0.2 Cell Wall polymer + 0.2 Cofactor Pool + 20 H2O + 20 ATP → Biomass + 20 ADP + 20 Phosphate  (cytosol)

23. 4-(phosphonooxy)threonine:NAD oxidoreductase, EC 1.1.1.262
   NAD + 4-(Phosphonooxy)-threonine → NADH + CO2 + 3-Amino-2-oxopropyl phosphate  (cytosol)
   Genes: rhj:HZY79_12550

24. 3'(2'),5'-BISPHOSPHATE-NUCLEOTIDASE-RXN, EC 3.1.3.7
   Adenosine 3-5-bisphosphate + H2O → Phosphate + AMP  (cytosol)
   Genes: kst:KSMBR1_2007 or dat:HRM2_10850 or aue:C5O00_00730 or rry:C1O28_03400 or cgo:Corgl_1041

25. [enzyme]-S-sulfanylcysteine:tRNA-uridine sulfurtransferase(ATP-hydrolysing), EC 2.8.1.4
   tRNA uridine + C15812 + ATP ⇌ tRNA containing s2U + C15811 + PPi + AMP  (cytosol)
   Genes: caer:CSV91_04480 or rrd:RradSPS_1358

26. Acylphosphatase, EC 3.6.1.7
   H2O + 1,3-Bisphospho-D-glycerate → Phosphate + H+ + 3-Phosphoglycerate  (cytosol)
   Genes: cgo:Corgl_1290

27. Nicotinate Nucleotide Pyrophosphate Phosphoribosyltransferase Carboxylating
   H+ + 5 PRPP + 3 Quinolinate → 13 CO + 6 PPi + 3 Nicotinate ribonucleotide  (cytosol)
   Genes: pcat:Pcatena_03100

28. ATP:N-acetyl-D-glucosamine 1-phosphotransferase, EC 2.7.1.162
   ATP + N-Acetyl-beta-D-glucosamine ⇌ 2-acetamido-2-deoxy-1-O-phosphonato-alpha-D-glucopyranose + ADP + H+  (cytosol)
   Genes: sgn:SGRA_0649 or mesp:C1M53_09995

29. tRNA-guanine:queuine tRNA-ribosyltransferase, EC 2.4.2.29
   Base Q + tRNA guanine ⇌ tRNA queuine + Guanine  (cytosol)
   Genes: caer:CSV91_04255 or dex:HWD60_19000

30. Dihydrolipoamide Dehydrogenase, EC 1.8.1.4
   Dihydrolipoamide + NAD ⇌ Lipoamide + NADH + H+  (cytosol)
   Genes: afw:Anae109_1998 or pyr:P186_1854

31. (FeFe)-hydrogenase, EC 1.12.7.2, 1.12.99.-
   2 H+ + 2 Reducedferredoxin ⇌ 2 Oxidizedferredoxin + H2  (cytosol)
   Genes: barc:AOA65_1922 or tbs:A3L01_08785

32. rxn41598_c, EC 1.18.6.2
   12 Reduced-ferredoxins + 40 H2O + 40 ATP + N2 ⇌ 12 Oxidized-ferredoxins + 40 ADP + 40 Phosphate + 2 NH3 + 26 H+ + 3 H2  (cytosol)

33. Phenylacetyl-CoA oxygenase/reductase
   O2 + Phenylacetyl-CoA + H2 ⇌ 1,2-Dihydroxy-1,2-dihydrophenylacetyl-CoA  (cytosol)

34. 1,2-Dihydroxy-1,2-dihydrophenylacetyl-CoA Hydratase/Isomerase/Ketothiolase complex
   1,2-Dihydroxy-1,2-dihydrophenylacetyl-CoA + 2 H2O + CoA ⇌ Acetyl-CoA + H+ + (3S)-3-Hydroxyadipyl-CoA + H2  (cytosol)

35. acetyl-CoA:phosphinothricin N-acetyltransferase, EC 2.3.1.183
   L-2-Amino-4-(hydroxymethylphosphinyl)butanoate + Acetyl-CoA ⇌ N-Acetylphinothricin + CoA + H+  (cytosol)
   Genes: sxi:SXIM_43020

36. fatty acid synthase (n-C8:0), lumped reaction
   3 Malonyl-CoA + 6 NADPH + Acetyl-CoA + 8 H+ → octanoate + 2 H2O + 6 NADP + 4 CoA + 3 CO2  (cytosol)

37. fatty acid synthase (n-C10:0)
   2 NADPH + 3 H+ + Malonyl-CoA + octanoate → H2O + 2 NADP + CoA + CO2 + Decanoate  (cytosol)

38. Aldehyde Dehydrogenase [Nad(P)+], EC 1.2.1.5
   H2O + NADP + (S)-(-)-Citronellal ⇌ Decanoate + NADPH  (cytosol)

39. b-ketoacyl synthetase (n-C18:1)
   15 NADPH + Acetyl-CoA + 22 H+ + 8 Malonyl-CoA ⇌ octadecenoate + 7 H2O + 15 NADP + 9 CoA + 8 CO2  (cytosol)

40. Fatty acid oxidation (octadecenoate)
   8 H2O + ATP + 8 NAD + 9 CoA + 7 FAD + octadecenoate ⇌ 8 NADH + PPi + AMP + 9 Acetyl-CoA + 9 H+ + 7 FADH2  (cytosol)

41. Fatty acid oxidation (tetradecanoate)
   6 FADH2 + 6 NADH + PPi + AMP + 7 Acetyl-CoA + 7 H+ → 6 H2O + ATP + 6 NAD + 7 CoA + 6 FAD + Myristic acid  (cytosol)

42. Phospholipase A1 (phosphatidate, n-C14:0) (periplasm), EC 3.1.1.32
   1,2-ditetradecanoyl-sn-glycerol 3-phosphate + H2O ⇌ Myristic acid + 2-tetradecanoyl-sn-glycerol 3-phosphate + H+  (cytosol)

43. Lysophospholipase L2 (2-acylglycerophosphotidate, n-C14:0), EC 3.1.1.5
   H2O + 2-tetradecanoyl-sn-glycerol 3-phosphate ⇌ 2 H+ + Glycerol-3-phosphate + Myristic acid  (cytosol)

44. Phosphatidylglycerol synthase (n-C14:0), EC 2.7.8.5
   CDP-1,2-ditetradecanoylglycerol + Glycerol-3-phosphate ⇌ Phosphatidylglycerophosphate ditetradecanoyl + CMP  (cytosol)

45. Lipid composition
   0.005 Phosphatidylglycerophosphate dihexadecanoyl + 0.005 Phosphatidylglycerol dioctadecanoyl + 0.005 Diglucosyl-1,2 dipalmitoylglycerol + 0.005 Diglucosyl-1,2 dimyristoylglycerol + 0.005 Monoglucosyl-1,2 dipalmitoylglycerol + 0.005 Phosphatidylglycerophosphate ditetradecanoyl + 0.005 Monoglucosyl-1,2 dimyristoylglycerol → Lipid  (cytosol)

46. Phosphatidylglycerol synthase (n-C16:0), EC 2.7.8.5
   Glycerol-3-phosphate + CDP-1,2-dihexadecanoylglycerol ⇌ CMP + Phosphatidylglycerophosphate dihexadecanoyl  (cytosol)

47. Lysophospholipase L1 (2-acylglycerophosphotidate, n-C18:0) (periplasm), EC 3.1.1.5
   1-octadecanoyl-sn-glycerol 3-phosphate + H2O ⇌ ocdca + H+ + Glycerol-3-phosphate  (cytosol)

48. Glycerol-3-Phosphate: Acyl-Coa Acyltransferase (16:0), EC 2.3.1.15
   H+ + Glycerol-3-phosphate + Palmitoyl-CoA ⇌ CoA + 1-hexadecanoyl-sn-glycerol 3-phosphate  (cytosol)

49. palmitoyl-1-acylglycerol-3-phosphate O-acyltransferase, EC 2.3.1.51
   1-hexadecanoyl-sn-glycerol 3-phosphate + Palmitoyl-CoA ⇌ CoA + 1,2-dihexadecanoyl-sn-glycerol 3-phosphate  (cytosol)

50. CDP-Diacylglycerol pyrophostatase (n-C16:0), EC 3.6.1.26
   CDP-1,2-dihexadecanoylglycerol + H2O ⇌ 1,2-dihexadecanoyl-sn-glycerol 3-phosphate + CMP + H+  (cytosol)

51. diacylglycerol kinase (n-C16:0), EC 2.7.1.107
   1,2-Diacyl-sn-glycerol dihexadecanoyl + ATP ⇌ ADP + 1,2-dihexadecanoyl-sn-glycerol 3-phosphate  (cytosol)

52. Phospholipase A2 (phosphatidate, n-C18:0) (periplasm), EC 3.1.1.4
   H2O + 1,2-dioctadecanoyl-sn-glycerol 3-phosphate ⇌ 2 H+ + ocdca + 1-octadecanoyl-sn-glycerol 3-phosphate  (cytosol)

53. Fatty acid oxidation (octadecanoate)
   8 NADH + PPi + AMP + 9 Acetyl-CoA + 9 H+ + 8 FADH2 → 8 H2O + ATP + 8 NAD + 9 CoA + 8 FAD + ocdca  (cytosol)

54. Cofactor Pool
   0.005 Mn2+ + 0.005 BIOT + 0.005 PAN + 0.005 Pyridoxol + 0.005 Folate + 0.005 Nicotinamide + 0.005 ABEE + 0.005 Riboflavin + 0.005 Thiamin + 0.005 Co2+ + 0.005 Mg + 0.005 Na+ + 0.005 Ca2+ + 0.005 Fe2+ + 0.005 K+ + 0.005 Cl- + 0.005 Acetyl-CoA + 0.0005 CoA + 0.0005 FAD + 0.005 NAD + 0.005 NADH + 0.005 NADP + 0.005 NADPH + 0.005 ATP + 0.005 ADP + 0.5 Phosphate + 0.005 PPi + 0.005 GTP + 0.005 GDP → Cofactor Pool  (cytosol)

55. fatty acid synthase (n-C18:1)
   3 NADPH + O2 + 4 H+ + Malonyl-CoA + Palmitate ⇌ 3 H2O + 3 NADP + CoA + CO2 + octadecenoate  (cytosol)

56. nitrogenase
   32 H2O + 32 ATP + N2 + 8 ferredoxin (reduced) 2[4Fe-4S] ⇌ 32 ADP + 32 Phosphate + 2 NH3 + 22 H+ + H2 + 8 ferredoxin (oxidized) 2[4Fe-4S]  (cytosol)

57. indolepyruvate ferredoxin oxidoreductase (phenylpyvurate)
   2 ferredoxin (oxidized) 2[4Fe-4S] + CoA + Phenylpyruvate ⇌ 2 ferredoxin (reduced) 2[4Fe-4S] + CO2 + H+ + Phenylacetyl-CoA  (cytosol)

58. dTDPglucose 4-epimerase, EC 5.1.3.2
   dTDPglucose ⇌ dTDP-galactose  (cytosol)
   Genes: mpo:Mpop_0774 or caer:CSV91_06785

59. Acetaldehyde oxime hydro-lyase, EC 4.99.1.5
   Aldoxime ⇌ R-CN + H2O  (cytosol)
   Genes: noh:G5V57_16060

60. R05617_c
   14 Farnesylfarnesylgeraniol + 37 1-4-Dihydroxy-2-naphthoate ⇌ 27 CO2 + 14 PPi + 135 H+ + 47 2dmmq7  (cytosol)
   Genes: csto:CGC58_04720

61. Udp Glucose Nad 6 Oxidoreductase
   H2O + NAD + UDP-glucose → UDPglucuronate + NADH + 4 H+  (cytosol)
   Genes: pra:PALO_07775

62. Alpha-D-Glucuronate:N-Acetyl-Beta-D-Galactosaminyl-(1->4)-Beta-D-Glucuronosyl-Proteoglycan 3-Beta-Glucuronosyltransferase, EC 2.4.1.226
   N-Acetyl-beta-D-galactosaminyl-(1->4)-beta-D- glucuronosylproteoglycan + UDPglucuronate ⇌ beta-D-Glucuronosyl-(1->3)-N-acetyl-beta-D-galactosaminyl-(1->4)- beta-D-glucuronosylproteoglycan + UDP  (cytosol)
   Genes: cph:Cpha266_2341 or fbl:Fbal_0446

63. glutathione-disulfide reductase, EC 1.8.1.7
   NADH + H+ + Oxidized glutathione ⇌ NAD + 2 GSH  (cytosol)
   Genes: llm:llmg_2331

64. Udp-N-Acetyl-D-Galactosamine:D-Glucuronyl-N-Acetyl-1,3-Beta-D-Galactosaminylproteoglycan Beta-1,4-N-Acetylgalactosaminyltransferase, EC 2.4.1.175
   D-Glucuronyl-N-acetyl-1,3-beta-D-galactosaminylproteoglycan + UDP-N-acetyl-D-galactosamine ⇌ N-Acetyl-beta-D-galactosaminyl-1,4-beta-D-glucuronyl-N-acetyl-1,3- beta-D-galactosaminylproteoglycan + UDP  (cytosol)
   Genes: cph:Cpha266_2341 or fbl:Fbal_0446

65. Atp:L-Selenomethione S-Adenosyltransferase, EC 2.5.1.6
   H2O + ATP + Selenomethionine ⇌ Se-Adenosylselenomethionine + Phosphate + PPi + H+  (cytosol)
   Genes: caer:CSV91_02750

66. Fructokinase, EC 2.7.1.1, 2.7.1.4
   ATP + D-Fructose ⇌ ADP + H+ + D-fructose-6-phosphate  (cytosol)
   Genes: caer:CSV91_03945

67. Geranylgeranyl Reductase
   NADPH + 5 H+ + Geranylgeranyl diphosphate ⇌ NADP + Phytyl diphosphate  (cytosol)
   Genes: cpat:CLPA_c27280

68. Hydrogen Sulfide Nadp Oxidoreductase
   3 H2O + NADP + H2S ⇌ NADPH + 5 H+ + Sulfite  (cytosol)
   Genes: rpc:RPC_0660

69. O3-Acetyl-L-serine acetate-lyase (adding hydrogen sulfide), EC 2.5.1.47, 2.5.1.49
   H2S2O3 + O-Acetyl-L-serine + trdrd ⇌ Sulfite + Acetate + H+ + L-Cysteine + trdox  (cytosol)
   Genes: caer:CSV91_04475 or aeq:AEQU_1955 or caer:CSV91_01095

70. Amp,Sulfite:Thioredoxin-Disulfide Oxidoreductase(Adenosine-5'-Phosphosulfate-Forming), EC 1.8.4.10
   APS + trdrd ⇌ AMP + H+ + Sulfite + trdox  (cytosol)

71. 2'-Deoxyribonucleoside Triphosphate:Oxydized-Thioredoxin 2'-Oxidoreductase, EC 1.17.4.2
   2'-Deoxyribonucleoside triphosphate + H2O + trdox ⇌ Ribonucleoside triphosphate + trdrd  (cytosol)
   Genes: cbar:PATL70BA_0681

72. O-Succinylhomoserine (Thiol)-Lyase, EC 2.5.1.48
   L-Cysteine + O-Succinyl-L-homoserine → Cystathionine + Succinate + H+  (cytosol)
   Genes: cgo:Corgl_0816

73. protoporphyrinogen oxidase (anaerobic), EC 1.3.3.4
   3 Fumarate + ProtoporphyrinogenIX ⇌ 3 Succinate + Protoporphyrin  (cytosol)

74. Protoporphyrinogen oxidase, EC 1.3.3.4
   3 O2 + 6 H+ + ProtoporphyrinogenIX ⇌ 6 H2O + Protoporphyrin  (cytosol)

75. Teichoic acid biosynthesis
   N-Acetyl-beta-D-mannosaminyl-1,4-N-acetyl-D- glucosaminyldiphosphoundecaprenol + CDPglycerol → Teichoic acid + CMP  (cytosol)

76. Gram positive cell wall biosynthesis
   1.5 generic peptidoglycan (mass) + 0.05 Teichoic acid → Cell Wall polymer  (cytosol)

77. myristoyl-UDP-glucosyltransferase (monoglucosyl)
   1,2-Diacyl-sn-glycerol ditetradecanoyl + UDP-glucose ⇌ Monoglucosyl-1,2 dimyristoylglycerol + UDP  (cytosol)

78. myristoyl-UDP-glucosyltransferase (diglucosyl)
   UDP-glucose + Monoglucosyl-1,2 dimyristoylglycerol ⇌ UDP + Diglucosyl-1,2 dimyristoylglycerol  (cytosol)

79. alcohol dehydrogenase [NAD(P)+], EC 1.1.1.71
   Fenchyl alcohol + NAD + H+ ⇌ (S)-(-)-Citronellal + NADH  (cytosol)

80. mevalonate kinase (gtp)
   Mevalonic acid + GTP ⇌ GDP + H+ + 5-phosphomevalonate  (cytosol)

81. Sodium Pump, EC 3.6.3.9, 7.2.2.l
   H2O [extracellular] + ATP [cytosol] + 2 K+ [extracellular] + 3 Na+ [extracellular] ⇌ 2 K+ [cytosol] + ADP [cytosol] + Phosphate [cytosol] + H+ [cytosol] + 3 Na+ [cytosol]

82. RNA transcription
   0.5 CTP + 0.5 UTP + 2 ATP + 0.5 GTP + H2O → RNA transcription + 2 ADP + 2 Phosphate + PPi  (cytosol)

83. L-Aspartate:ammonia ligase (ADP-forming), EC 6.3.1.4
   ATP + NH3 + L-Aspartate → L-Asparagine + ADP + Phosphate + H+  (cytosol)

84. rxn40643_c, EC 1.14.14.47
   3 Reduced-flavodoxins + 4 O2 + 2 L-Arginine + 4 H+ ⇌ 3 Oxidized-flavodoxins + 4 H2O + 2 Citrulline + 2 NO  (cytosol)

85. Nitric Oxide,Nad(P)H:Oxygen Oxidoreductase, EC 1.14.12.17
   2 NO + NADH-P-OR-NOP + 2 O2 ⇌ 2 Nitrate + NAD(P)+ + H+  (cytosol)

86. Nitrite:Nitrite Oxidoreductase, EC 1.7.6.1
   3 Nitrite ⇌ H2O + H+ + Nitrate + 2 NO  (cytosol)

87. Dihydrodipicolinate Reductase, EC 1.3.1.26
   tetrahydrodipicolinate + NAD(P)+ ⇌ H+ + Dihydrodipicolinate + NADH-P-OR-NOP  (cytosol)

88. 4-Aminobenzoate Hydroxylase, EC 1.14.13.27
   O2 + 2 H+ + ABEE + NADH-P-OR-NOP ⇌ H2O + CO2 + p-Aminophenol + NAD(P)+  (cytosol)

89. palmitoyl-UDP-glucosyltransferase (monoglucosyl)
   UDP-glucose + 1,2-Diacyl-sn-glycerol dihexadecanoyl ⇌ UDP + Monoglucosyl-1,2 dipalmitoylglycerol  (cytosol)

90. palmitoyl-UDP-glucosyltransferase (diglucosyl)
   UDP-glucose + Monoglucosyl-1,2 dipalmitoylglycerol ⇌ UDP + Diglucosyl-1,2 dipalmitoylglycerol  (cytosol)

91. acyl-CoA dehydrogenase (isovaleryl-CoA), EC 1.3.99.10
   NAD + Isovaleryl-CoA ⇌ Dimethylacryloyl-CoA + NADH + H+  (cytosol)

92. rxn11036
   H2O + ATP + CO2 + Dimethylacryloyl-CoA → ADP + Phosphate + 2 H+ + 3-Methylglutaconyl-CoA  (cytosol)

93. UDP-N-acetylmuramoyl-L-alanyl-gamma-D-glutamyl-L-lysyl-D-alanyl-D-alanine carboxypeptidase
   H2O + UDPMurAc(oyl-L-Ala-D-gamma-Glu-L-Lys-D-Ala-D-Ala) ⇌ UDP-N-acetylmuramoyl-L-alanyl-D-glutamyl-L-lysyl-D-alanine + D-Alanine  (cytosol)

94. Udp-N-Acetylmuramoyl-L-Alanyl-Gamma-D-Glutamyl-L-Lysyl-D-Alanyl-D-Alanine Carboxypeptidase, EC 3.4.17.8
   H2O + UDP-N-acetylmuramoyl-L-alanyl-D-glutamyl-L-lysyl-D-alanyl-D-alanine ⇌ UDP-N-acetylmuramoyl-L-alanyl-D-glutamyl-L-lysyl-D-alanine + D-Alanine  (cytosol)

95. Peptidoglycan synthesis
   Undecaprenyl-diphospho-N-acetylmuramoyl-(N-acetylglucosamine)-L-alanyl-gamma-D-glutamyl-L-lysyl-D-alanyl-D-alanine + Undecaprenyl-diphospho-N-acetylmuramoyl--N-acetylglucosamine-L-ala-D-glu-meso-2-6-diaminopimeloyl-D-ala-D-ala + 4 ATP + H2O → generic peptidoglycan (mass) + Bactoprenyl diphosphate + 0.5 D-Alanine + 4 ADP + 4 Phosphate  (cytosol)

96. DNA replication
   dATP + 0.5 dCTP + TTP + 0.5 dGTP + 4 ATP + H2O → DNA replication + 4 ADP + 4 Phosphate + PPi  (cytosol)

97. CDP-Diacylglycerol pyrophostatase (n-C14:0), EC 3.6.1.26
   CDP-1,2-ditetradecanoylglycerol + H2O ⇌ CMP + H+ + 1,2-ditetradecanoyl-sn-glycerol 3-phosphate  (cytosol)

98. diacylglycerol kinase (n-C14:0), EC 2.7.1.107
   ATP + 1,2-Diacyl-sn-glycerol ditetradecanoyl ⇌ ADP + 1,2-ditetradecanoyl-sn-glycerol 3-phosphate  (cytosol)

99. (R)-2-hydroxybutane-1,2,4-tricarboxylate hydro-lyase [(1R,2S)-1-hydroxybutane-1,2,4-tricarboxylate-forming], EC 4.2.1.114
   Homocitrate ⇌ Homoisocitrate  (cytosol)

100. cardiolipin hydrolase (periplasm, n-C18:0)
   cardiolipin tetraoctadecanoyl + H2O ⇌ 1,2-dioctadecanoyl-sn-glycerol 3-phosphate + Phosphatidylglycerol dioctadecanoyl  (cytosol)

101. cardiolipin synthase (periplasmic, n-C18:0)
   2 Phosphatidylglycerol dioctadecanoyl ⇌ Glycerol + cardiolipin tetraoctadecanoyl  (cytosol)

Genes: meye:TL18_06655, acto:C3V41_00265, agm:DCE93_03430, gpa:GPA_30180, ele:Elen_2333, cgo:Corgl_0521, apv:Apar_0977, meku:HUW50_21695, lli:uc509_1501, dwd:DSCW_49790, ncb:C0V82_01050, rpod:E0E05_07375, aza:AZKH_3277, mzi:HWN40_09105, caby:Cabys_1654, gba:J421_2715, hyo:NNO_1164, mgm:Mmc1_2943, bmed:GYM46_01435, caer:CSV91_02585, cgo:Corgl_1106, cgo:Corgl_0816, tgr:Tgr7_3093, caer:CSV91_08375, sga:GALLO_1851, caer:CSV91_08230, erm:EYR00_14340, capr:EQM14_03855, lamy:B1745_06295, gjf:M493_18070, erb:A4V01_18600, cgo:Corgl_0941, efc:EFAU004_00325, caer:CSV91_06455, sof:NCTC11214_02786, rgn:RGna_14475, cgo:Corgl_1442, lrs:PX52LOC_03356, brk:CWS35_01960, nio:NITINOP_1277, ksc:CD178_02331, now:GBF35_11770, noa:BKM31_32915, vei:Veis_0353, lagg:B0E33_10030, caer:CSV91_01425, shi:Shel_14770, bko:CKF48_14620, ssuy:YB51_3430, afo:Afer_0032, rhj:HZY79_12550, kst:KSMBR1_2007, dat:HRM2_10850, aue:C5O00_00730, rry:C1O28_03400, cgo:Corgl_1041, caer:CSV91_04480, rrd:RradSPS_1358, cbar:PATL70BA_0681, caer:CSV91_04475, aeq:AEQU_1955, caer:CSV91_01095, cgo:Corgl_1290, pcat:Pcatena_03100, sgn:SGRA_0649, mesp:C1M53_09995, caer:CSV91_04255, dex:HWD60_19000, afw:Anae109_1998, pyr:P186_1854, barc:AOA65_1922, tbs:A3L01_08785, mpo:Mpop_0774, caer:CSV91_06785, noh:G5V57_16060, csto:CGC58_04720, pra:PALO_07775, llm:llmg_2331, cph:Cpha266_2341, fbl:Fbal_0446, vcx:VAA049_1151, caer:CSV91_02750, caer:CSV91_03945, sxi:SXIM_43020, cpat:CLPA_c27280, rpc:RPC_0660